Coenzyme F0 biosynthesis in Nocardia stercoris

Class: Cofactor biosynthesis. Proteins placed by automatic annotation (unreviewed entries).

Member: 5-amino-6-(D-ribitylamino)uracil--L-tyrosine 4-hydroxyphenyl transferase (EC 2.5.1.147); 7,8-didemethyl-8-hydroxy-5-deazariboflavin synthase (EC 4.3.1.32). Genes: EBN03_01245 (A0A3M2LJQ2)
  5-amino-6-(D-ribitylamino)uracil + L-tyrosine + S-adenosyl-L-methionine = 5-amino-5-(4-hydroxybenzyl)-6-(D-ribitylimino)-5,6-dihydrouracil + 2-iminoacetate + 5'-deoxyadenosine + L-methionine + H(+) [RHEA:55200]
  5-amino-5-(4-hydroxybenzyl)-6-(D-ribitylimino)-5,6-dihydrouracil + S-adenosyl-L-methionine = 7,8-didemethyl-8-hydroxy-5-deazariboflavin + 5'-deoxyadenosine + L-methionine + NH4(+) + H(+) [RHEA:55204]
